Tetrahydrofolate biosynthesis in Crassostrea virginica

Class: Cofactor biosynthesis. Proteins placed by automatic annotation (unreviewed entries).

Sub-pathway: 5,6,7,8-tetrahydrofolate from 7,8-dihydrofolate
Step 1 of 1: dihydrofolate reductase (EC 1.5.1.3). Genes: LOC111114756 (A0A8B8BZW2), LOC111117281 (A0A8B8CBI4)
  (6S)-5,6,7,8-tetrahydrofolate + NADP(+) = 7,8-dihydrofolate + NADPH + H(+) [RHEA:15009]
